One subsystem of EMBL GEMs Bacillus alcalophilus ATCC 27647 CGMCC 1 3604 AV1934, a genome-scale metabolic model of Bacillus alcalophilus ATCC 27647 CGMCC 1 3604 AV1934: 3 reactions and 6 genes.
The model file names no subsystems; reactions are grouped by the subsystem or pathway that their identifiers have in BiGG, VMH, KEGG or MetaCyc, so a group may be only a fragment of its pathway.

1. Inositol 2-dehydrogenase, EC 1.1.1.18
   Myo-Inositol + NAD+ → H+ + NADH + 2-Inosose  (cytosol)
   Genes: WP_003321205.1 or WP_003321206.1 or WP_003322863.1

2. 3-oxoacid CoA-transferase (Succinyl-CoA: acetoacetate), EC 2.8.3.5
   Acetoacetate + Succinyl-CoA → Acetoacetyl-CoA + Succinate  (cytosol)
   Genes: WP_003321735.1 and WP_004427166.1

3. Pyruvate,phosphate dikinase., EC 2.7.9.1
   ATP + Phosphate + Pyruvate → AMP + H+ + Phosphoenolpyruvate + Diphosphate  (cytosol)
   Genes: WP_003324769.1

Subsystem: Central Metabolism